Chorismate biosynthesis in Paramaledivibacter caminithermalis DSM 15212

Class: Metabolic intermediate biosynthesis. Proteins placed by automatic annotation (unreviewed entries).

Sub-pathway: chorismate from D-erythrose 4-phosphate and phosphoenolpyruvate
Step 2 of 7: 3-dehydroquinate synthase (EC 4.2.3.4). Genes: aroB (SAMN02745912_02199, A0A1M6PLM7)
  7-phospho-2-dehydro-3-deoxy-D-arabino-heptonate = 3-dehydroquinate + phosphate [RHEA:21968]
Step 3 of 7: 3-dehydroquinate dehydratase (EC 4.2.1.10). Genes: aroQ (SAMN02745912_02193, A0A1M6PLC4)
  3-dehydroquinate = 3-dehydroshikimate + H2O [RHEA:21096]
Step 4 of 7: shikimate dehydrogenase (NADP(+)) (EC 1.1.1.25). Genes: aroE (SAMN02745912_02195, A0A1M6PL52)
  shikimate + NADP(+) = 3-dehydroshikimate + NADPH + H(+) [RHEA:17737]
Step 5 of 7: shikimate kinase (EC 2.7.1.71). Genes: aroK (SAMN02745912_02194, A0A1M6PLA9)
  shikimate + ATP = 3-phosphoshikimate + ADP + H(+) [RHEA:13121]
Step 6 of 7: 3-phosphoshikimate 1-carboxyvinyltransferase (EC 2.5.1.19). Genes: aroA (SAMN02745912_02198, A0A1M6PL99)
  3-phosphoshikimate + phosphoenolpyruvate = 5-O-(1-carboxyvinyl)-3-phosphoshikimate + phosphate [RHEA:21256]
Step 7 of 7: chorismate synthase (EC 4.2.3.5). Genes: aroC (SAMN02745912_02197, A0A1M6PL81)
  5-O-(1-carboxyvinyl)-3-phosphoshikimate = chorismate + phosphate [RHEA:21020]
